Dimethylallyl diphosphate biosynthesis in Microbacterium bovistercoris

Class: Isoprenoid biosynthesis. Proteins placed by automatic annotation (unreviewed entries).

Sub-pathway: dimethylallyl diphosphate from (2E)-4-hydroxy-3-methylbutenyl diphosphate
Step 1 of 1: 4-hydroxy-3-methylbut-2-enyl diphosphate reductase (EC 1.17.7.4). Genes: ispH (DY023_03515, A0A371NX52)
  dimethylallyl diphosphate + 2 oxidized [2Fe-2S]-[ferredoxin] + H2O = (2E)-4-hydroxy-3-methylbut-2-enyl diphosphate + 2 reduced [2Fe-2S]-[ferredoxin] + 2 H(+) [RHEA:24825]
  isopentenyl diphosphate + 2 oxidized [2Fe-2S]-[ferredoxin] + H2O = (2E)-4-hydroxy-3-methylbut-2-enyl diphosphate + 2 reduced [2Fe-2S]-[ferredoxin] + 2 H(+) [RHEA:24488]

Sub-pathway: dimethylallyl diphosphate from isopentenyl diphosphate
Step 1 of 1: isopentenyl-diphosphate Delta-isomerase (EC 5.3.3.2). Genes: idi (DY023_15400, A0A371NRN0)
  isopentenyl diphosphate = dimethylallyl diphosphate [RHEA:23284]
